Organism: Neptunomonas concharum. Proteins placed by automatic annotation (unreviewed entries).

Sub-pathway: L-seryl-tRNA(Sec) from L-serine and tRNA(Sec)
Step 1 of 1: serine--tRNA ligase (EC 6.1.1.11). Genes: serS (F0U83_07560, A0A5P1RAF1)
  tRNA(Sec) + L-serine + ATP = L-seryl-tRNA(Sec) + AMP + diphosphate + H(+) [RHEA:42580]
  tRNA(Ser) + L-serine + ATP = L-seryl-tRNA(Ser) + AMP + diphosphate + H(+) [RHEA:12292]

Pathway: selenocysteinyl-tRNA(Sec) biosynthesis (aminoacyl-trna biosynthesis) in Neptunomonas concharum.
